NAD(+) biosynthesis in Chelatococcus composti

Class: Cofactor biosynthesis. Proteins placed by automatic annotation (unreviewed entries).

Sub-pathway: iminoaspartate from L-aspartate (oxidase route)
Step 1 of 1: L-aspartate oxidase (EC 1.4.3.16). Genes: HNQ73_002114 (A0A841KC45)
  L-aspartate + O2 = iminosuccinate + H2O2 [RHEA:25876]

Sub-pathway: nicotinate D-ribonucleotide from nicotinate
Step 1 of 1: nicotinate phosphoribosyltransferase (EC 6.3.4.21). Genes: pncB (HNQ73_001015, A0A841K4E9)
  5-phospho-alpha-D-ribose 1-diphosphate + nicotinate + ATP + H2O = nicotinate beta-D-ribonucleotide + ADP + phosphate + diphosphate [RHEA:36163]

Sub-pathway: quinolinate from iminoaspartate
Step 1 of 1: quinolinate synthase (EC 2.5.1.72). Genes: nadA (HNQ73_002113, A0A841KGF5)
  iminosuccinate + dihydroxyacetone phosphate = quinolinate + phosphate + 2 H2O + H(+) [RHEA:25888]

Sub-pathway: nicotinate D-ribonucleotide from quinolinate
Step 1 of 1: nicotinate-nucleotide diphosphorylase (carboxylating) (EC 2.4.2.19). Genes: HNQ73_002115 (A0A841K850)
  nicotinate beta-D-ribonucleotide + CO2 + diphosphate = quinolinate + 5-phospho-alpha-D-ribose 1-diphosphate + 2 H(+) [RHEA:12733]

Sub-pathway: deamido-NAD(+) from nicotinate D-ribonucleotide
Step 1 of 1: nicotinate-nucleotide adenylyltransferase (EC 2.7.7.18). Genes: nadD (HNQ73_003503, A0A841KCD1)
  nicotinate beta-D-ribonucleotide + ATP + H(+) = deamido-NAD(+) + diphosphate [RHEA:22860]

Sub-pathway: NAD(+) from deamido-NAD(+) (L-Gln route)
Step 1 of 1: NAD(+) synthase (glutamine-hydrolyzing) (EC 6.3.5.1). Genes: nadE (HNQ73_001898, A0A841K638)
  deamido-NAD(+) + L-glutamine + ATP + H2O = L-glutamate + AMP + diphosphate + NAD(+) + H(+) [RHEA:24384]
